One subsystem of EMBL GEMs Paracoccus saliphilus DSM 18447, a genome-scale metabolic model of Paracoccus saliphilus DSM 18447: 120 reactions and 110 genes.
The model file names no subsystems; reactions are grouped by the subsystem or pathway that their identifiers have in BiGG, VMH, KEGG or MetaCyc, so a group may be only a fragment of its pathway.

reaction | equation | compartment | EC | gene rule | PMID
2-dehydro-D-gluconate reductase (NADH) | H+ + NADH + 2-Dehydro-D-gluconate => D-Gluconate + NAD+ | cytosol | - | WP_076522702.1 or WP_076528346.1 or WP_076529113.1 | -
5-dehydro-D-gluconate reductase | 5-Dehydro-D-gluconate + H+ + NADPH <=> D-Gluconate + NADP+ | cytosol | 1.1.1.69 | WP_076528289.1 | -
Gluconokinase | ATP + D-Gluconate => 6-Phospho-D-gluconate + ADP + H+ | cytosol | 2.7.1.12 | WP_076526769.1 or WP_076528291.1 | -
2-dehydro-D-gluconate reductase (NADPH) | H+ + NADPH + 2-Dehydro-D-gluconate => D-Gluconate + NADP+ | cytosol | 1.1.1.215 | WP_076522702.1 or WP_076528346.1 or WP_076529113.1 | -
2hh24dd hydratase | H2O + 2-Hydroxyhepta-2-4-dienedioate => 2,4-Dihydroxyhept-2-enedioate | cytosol | - | - | -
2,4-dihydroxyhept-2-ene-1,7-dioic acid aldolase | 2,4-Dihydroxyhept-2-enedioate => Pyruvate + Succinic semialdehyde | cytosol | 4.1.2.52 | WP_076527785.1 | -
2-dehydro-3-deoxy-6-phosphogalactonate aldolase | 2-Dehydro-3-deoxy-D-galactonate 6-phosphate <=> Glyceraldehyde 3-phosphate + Pyruvate | cytosol | 4.1.2.55 | WP_076527615.1 or WP_084202911.1 | -
Tagatose-bisphosphate aldolase | D-Tagatose 1,6-biphosphate <=> Dihydroxyacetone phosphate + Glyceraldehyde 3-phosphate | cytosol | 4.1.2.40 | - | -
Alkaline phosphatase | Dihydroxyacetone phosphate + H2O => Dihydroxyacetone + Phosphate | cytosol | 3.1.3.2 | WP_076528392.1 | -
Glycerol-3-phosphate dehydrogenase (NADP) | Glycerol 3-phosphate + NADP+ <=> Dihydroxyacetone phosphate + H+ + NADPH | cytosol | 1.1.1.94 | WP_076524649.1 | -
Rhamnulose-1-phosphate aldolase | L-Rhamnulose 1-phosphate <=> Dihydroxyacetone phosphate + L-Lactaldehyde | cytosol | 4.1.2.19 | - | -
Lactaldehyde dehydrogenase | H2O + L-Lactaldehyde + NAD+ => 2 H+ + L-Lactate + NADH | cytosol | 1.2.1.22 | WP_076522208.1 or WP_076522373.1 or WP_076524048.1 or WP_076526361.1 or WP_076528581.1 | -
Lacaldehyde reductase (S-propane-1,2-diol forming) | H+ + L-Lactaldehyde + NADH <=> (S)-Propane-1,2-diol + NAD+ | cytosol | 1.1.1.77 | WP_076524333.1 | -
Methylisocitrate lyase | Methylisocitrate <=> Pyruvate + Succinate | cytosol | 4.1.3.30 | WP_076524687.1 | -
3-oxoacid CoA-transferase (Succinyl-CoA: 3-methylbutanoate) | Succinyl-CoA + 3-Methylbutanoic acid <=> Succinate + Isovaleryl-CoA | cytosol | - | - | -
4-methyl-2-oxopentaoate dehydrogenase (ferredoxin) | 4-Methyl-2-oxopentanoate + CoA + Ferredoxin (oxidized form 4:2) <=> CO2 + H+ + Isovaleryl-CoA + Ferredoxin (reduced form 4:2) | cytosol | - | - | -
Pyruvate synthase | 2-Oxobutanoate + CoA + Ferredoxin (oxidized form 4:2) <=> CO2 + H+ + Propanoyl-CoA + Ferredoxin (reduced form 4:2) | cytosol | - | - | -
3-methyl-2-oxopentanoate dehydrogenase (ferredoxin) | (S)-3-Methyl-2-oxopentanoate + CoA + Ferredoxin (oxidized form 4:2) <=> CO2 + H+ + 2-Methylbutanoyl-CoA + Ferredoxin (reduced form 4:2) | cytosol | - | - | -
2-methylcitrate synthase | H2O + Oxaloacetate + Propanoyl-CoA => 2-Methylcitrate + CoA + H+ | cytosol | 2.3.3.5 | - | -
2-methylcitrate dehydratase | 2-Methylcitrate => Cis-2-Methylaconitate + H2O | cytosol | 4.2.1.79 | - | -
2-methylisocitrate dehydratase | Cis-2-Methylaconitate + H2O <=> Methylisocitrate | cytosol | 4.2.1.99 | WP_076526266.1 | -
Phosphate acetyltransferase | Phosphate + Propanoyl-CoA => CoA + Propanoyl phosphate | cytosol | 2.3.1.8 | WP_076522514.1 | -
Propionate kinase | ADP + Propanoyl phosphate <=> ATP + Propionate (n-C3:0) | cytosol | 2.7.2.15 | WP_076527192.1 | -
Acetate-CoA ligase (ADP-forming) | ATP + CoA + Propionate (n-C3:0) => ADP + Phosphate + Propanoyl-CoA | cytosol | 6.2.1.13 | WP_076523377.1 | -
Arabinose-5-phosphate isomerase | D-Ribulose 5-phosphate <=> D-Arabinose 5-phosphate | cytosol | 5.3.1.13 | WP_076525558.1 or WP_076527568.1 | -
N-acetylmuramate 6-phosphate hydrolase | N-acetylmuramate 6-phosphate + H2O => N-Acetyl-D-glucosamine 6-phosphate + D-Lactate | cytosol | 4.2.1.126 | - | -
N-acetylglucosamine-6-phosphate deacetylase | N-Acetyl-D-glucosamine 6-phosphate + H2O => Acetate + D-Glucosamine 6-phosphate | cytosol | 3.5.1.25 | WP_076526926.1 | -
Glucosamine-6-phosphate deaminase | D-Glucosamine 6-phosphate + H2O => D-Fructose 6-phosphate + Ammonium | cytosol | 3.5.99.6 | WP_076526953.1 | -
Alcohol dehydrogenase (glycerol) | D-Glyceraldehyde + H+ + NADH <=> Glycerol + NAD+ | cytosol | 1.1.1.72 | WP_076522208.1 or WP_076528579.1 | -
Glycerol dehydrogenase | Glycerol + NAD+ => Dihydroxyacetone + H+ + NADH | cytosol | 1.1.1.6 | WP_076523849.1 | -
Glycerol kinase | ATP + Glycerol => ADP + Glycerol 3-phosphate + H+ | cytosol | 2.7.1.30 | WP_076522346.1 | -
Alcohol dehydrogenase (butanol) | NAD+ + Butanol <=> Butanal + H+ + NADH | cytosol | 1.1.1, 1.1.1.- | WP_076528579.1 | -
Aldehyde dehydrogenase (butanal, NAD) | Butanal + H2O + NAD+ => Butyrate (n-C4:0) + 2 H+ + NADH | cytosol | - | WP_076524048.1 | -
Acetyl-CoA:butyrate-CoA transferase | Acetyl-CoA + Butyrate (n-C4:0) => Acetate + Butanoyl-CoA | cytosol | 2.8.3.8 | WP_076523238.1 and WP_076527167.1 | -
Aldehyde dehydrogenase (phenylacetaldehyde, NAD) | H2O + NAD+ + Phenylacetaldehyde <=> 2 H+ + NADH + Phenylacetic acid | cytosol | 1.2.1.5 | WP_076525718.1 | -
Phenylacetate-CoA ligase | ATP + CoA + Phenylacetic acid => AMP + Phenylacetyl-CoA + Diphosphate | cytosol | 6.2.1.30 | WP_076527319.1 | -
Ring 1,2-phenylacetyl-CoA epoxidase (NADPH) | H+ + NADPH + O2 + Phenylacetyl-CoA => H2O + NADP+ + Ring 1,2-epoxyphenylacetyl-CoA | cytosol | - | - | -
Ring 1,2-epoxyphenylacetyl-CoA isomerase (oxepin-CoA forming) | Ring 1,2-epoxyphenylacetyl-CoA <=> 2-oxepin-2(3H)-ylideneacetyl-CoA | cytosol | - | WP_076524373.1 | -
Oxepin-CoA hydrolase/ 3-oxo-5,6-dehydrosuberyl-CoA semialdehyde dehydrogenase (NADP+) | 2-oxepin-2(3H)-ylideneacetyl-CoA + 2 H2O + NADP+ => 3-oxo-5,6-dehydrosuberyl-CoA + 2 H+ + NADPH | cytosol | - | WP_076524527.1 | -
3-oxo-5,6-dehydrosuberyl-CoA thiolase | 3-oxo-5,6-dehydrosuberyl-CoA + CoA => 2,3-dehydroadipyl-CoA + Acetyl-CoA | cytosol | 2.3.1.223 | WP_076523770.1 and WP_076524373.1 | -
2,3-dehydroadipyl-CoA hydratase | 2,3-dehydroadipyl-CoA + H2O <=> (3S)-3-Hydroxyadipyl-CoA | cytosol | 4.2.1.17 | WP_076523248.1 or WP_076527037.1 | -
3-hydroxyadipyl-CoA dehydrogenase (NAD+) | (3S)-3-Hydroxyadipyl-CoA + NAD+ <=> H+ + NADH + 3-Oxoadipyl-CoA | cytosol | 1.1.1.35 | - | -
Acetyl-CoA:hexanoate-CoA transferase | Acetyl-CoA + Hexanoate (n-C6:0) => Acetate + Hexanoyl-CoA (n-C6:0CoA) | cytosol | 2.8.3.8 | WP_076523238.1 and WP_076527167.1 | -
Aldehyde dehydrogenase (propanal, NADP) | H2O + NADP+ + Propanal => 2 H+ + NADPH + Propionate (n-C3:0) | cytosol | - | WP_076522373.1 | -
Allantoate amidohydrolase | Allantoate + 2 H+ + 2 H2O => CO2 + 2 Ammonium + (-)-Ureidoglycolate | cytosol | 3.5.3.9 | WP_076527994.1 | -
Altronate hydrolase | D-Altronate => 2-Dehydro-3-deoxy-D-gluconate + H2O | cytosol | 4.2.1.7 | WP_076522325.1 or WP_076528511.1 | -
2-dehydro-3-deoxygluconokinase | 2-Dehydro-3-deoxy-D-gluconate + ATP => 2-Dehydro-3-deoxy-D-gluconate 6-phosphate + ADP + H+ | cytosol | 2.7.1.45 | WP_076528710.1 | -
L-fucose isomerase | D Arabinose <=> D-Ribulose | cytosol | 5.3.1.3 | WP_076522350.1 | -
3,5-cyclic-nucleotide phosphodiesterase | H2O + Cyclic diguanosine monophosphate => H+ + 5-Phosphoguanylyl(3->5)guanosine | cytosol | - | WP_076522652.1 or WP_076525161.1 or WP_076525640.1 or WP_076529184.1 | -
Cytidine hydrolase | Cytidine + H2O => Cytosine + D-Ribose | cytosol | 3.2.2.8 | WP_076525906.1 | -
Ribokinase | ATP + D-Ribose => ADP + H+ + Alpha-D-Ribose 5-phosphate | cytosol | 2.7.1.15 | WP_076522352.1 | -
Phosphopentomutase | Alpha-D-Ribose 1-phosphate <=> Alpha-D-Ribose 5-phosphate | cytosol | 5.4.2, 5.4.2.2, 5.4.2.7 | WP_076527019.1 or WP_076528013.1 | -
D(-)-tartrate dehydratase | D-tartrate => H2O + Oxaloacetate | cytosol | 4.2.1.81 | WP_076527989.1 | -
Fructoselysine 3-epimerase | Psicoselysine <=> Fructoselysine | cytosol | - | WP_076528959.1 | -
Fructoselysine Kinase | ATP + Fructoselysine => ADP + Fructoselysine Phosphate + H+ | cytosol | - | WP_076528961.1 | -
Fructoselysine phosphate deglycase | Fructoselysine Phosphate + H2O <=> D-Glucose 6-phosphate + L-Lysine | cytosol | - | WP_076528952.1 | -
Phosphoglucomutase | D-Glucose 1-phosphate <=> D-Glucose 6-phosphate | cytosol | 5.4.2.5 | WP_076526090.1 or WP_076526737.1 or WP_076527263.1 or WP_076528013.1 | -
Alpha,alpha-trehalose-phosphate synthase (UDP-forming) | D-Glucose 6-phosphate + UDPglucose => H+ + Alpha,alpha'-Trehalose 6-phosphate + UDP | cytosol | 2.4.1.15 | WP_076527191.1 | -
Trehalose-6-phosphate hydrolase | H2O + Alpha,alpha'-Trehalose 6-phosphate => D-Glucose 6-phosphate + D-Glucose | cytosol | 3.2.1.93 | WP_084202786.1 | -
Trehalose-phosphatase | H2O + Alpha,alpha'-Trehalose 6-phosphate => Phosphate + Trehalose | cytosol | 3.1.3.12 | WP_076527191.1 or WP_076527192.1 | -
Maltose trehalose isomerase | Trehalose <=> Maltose | cytosol | 5.4.99.16 | - | -
Glycerol-2-phosphate phosphatase | Glycerol 2-phosphate + H2O => Glycerol + Phosphate | cytosol | 3.1.3.19 | WP_076522674.1 | -
Galactarate dehydratase | D-Galactarate => 5-Dehydro-4-deoxy-D-glucarate + H2O | cytosol | 4.2.1.42 | WP_076522325.1 or WP_076528511.1 | -
5-dehydro-4-deoxyglucarate aldolase | 5-Dehydro-4-deoxy-D-glucarate => 2-Hydroxy-3-oxopropanoate + Pyruvate | cytosol | 4.1.2.20 | WP_076527785.1 | -
Hydroxypyruvate isomerase | Hydroxypyruvate <=> 2-Hydroxy-3-oxopropanoate | cytosol | 5.3.1.22 | WP_076526781.1 or WP_076528453.1 | -
Tartronate semialdehyde reductase | 2-Hydroxy-3-oxopropanoate + H+ + NADH <=> (R)-Glycerate + NAD+ | cytosol | 1.1.1.60 | WP_076522498.1 or WP_076528834.1 | -
Galactonate dehydratase | D-Galactonate => 2-Dehydro-3-deoxy-D-galactonate + H2O | cytosol | 4.2.1.6 | WP_076523966.1 or WP_076526765.1 or WP_084202911.1 | -
2-dehydro-3-deoxygalactonokinase | 2-Dehydro-3-deoxy-D-galactonate + ATP => 2-Dehydro-3-deoxy-D-galactonate 6-phosphate + ADP + H+ | cytosol | 2.7.1.58 | WP_076527617.1 | -
Galactokinase | ATP + D-Galactose <=> ADP + Alpha-D-Galactose 1-phosphate + H+ | cytosol | 2.7.1.6 | - | -
UDPglucose--hexose-1-phosphate uridylyltransferase | Alpha-D-Galactose 1-phosphate + UDPglucose <=> D-Glucose 1-phosphate + UDPgalactose | cytosol | 2.7.7.12 | - | -
Maltodextrin phosphorylase (maltopentaose) | Maltopentaose + Phosphate <=> D-Glucose 1-phosphate + Maltotetraose | cytosol | 2.4.1.1 | WP_084203019.1 | -
Maltodextrin phosphorylase (maltohexaose) | Maltohexaose + Phosphate <=> D-Glucose 1-phosphate + Maltopentaose | cytosol | 2.4.1.1 | WP_084203019.1 | -
Maltodextrin phosphorylase (maltoheptaose) | Maltoheptaose + Phosphate <=> D-Glucose 1-phosphate + Maltohexaose | cytosol | 2.4.1.1 | WP_084203019.1 | -
Maltodextrin glucosidase (maltohexaose) | H2O + Maltohexaose => D-Glucose + Maltopentaose | cytosol | 3.2.1.20 | WP_076524808.1 | -
Maltodextrin glucosidase (maltopentaose) | H2O + Maltopentaose => D-Glucose + Maltotetraose | cytosol | 3.2.1.74 | WP_076524808.1 | -
Maltodextrin glucosidase (maltotetraose) | H2O + Maltotetraose => D-Glucose + Maltotriose | cytosol | - | WP_076524808.1 | -
Maltodextrin glucosidase (maltotriose) | H2O + Maltotriose => D-Glucose + Maltose | cytosol | 3.2.1.20 | WP_076524808.1 | -
UDPglucose 4-epimerase | UDPglucose <=> UDPgalactose | cytosol | 5.1.3.2 | WP_076524878.1 or WP_076527753.1 | -
Glucarate dehydratase | D-Glucarate => 5-Dehydro-4-deoxy-D-glucarate + H2O | cytosol | 4.2.1.40 | WP_076523852.1 | -
Galactitol-1-phosphate dehydrogenase | Galactitol 1-phosphate + NAD+ <=> H+ + NADH + D-Tagatose 6-phosphate | cytosol | 1.1.1.251, 1.1.1. | WP_076524496.1 | -
Phosphofructokinase | ATP + D-Tagatose 6-phosphate => ADP + H+ + D-Tagatose 1,6-biphosphate | cytosol | 2.7.1.56 | WP_076527279.1 | -
Glucuronate isomerase (D-glucuronate) | D-Glucuronate <=> D-Fructuronate | cytosol | 5.3.1.12 | WP_076527116.1 | -
Mannonate oxidoreductase | D-Mannonate + NAD+ <=> D-Fructuronate + H+ + NADH | cytosol | 1.1.1.57 | WP_084203312.1 | -
Glucuronate isomerase (D-galacturonate) | D-Galacturonate <=> D-Tagaturonate | cytosol | 5.3.1.12 | WP_076527116.1 | -
Tagaturonate reductase | D-Altronate + NAD+ <=> H+ + NADH + D-Tagaturonate | cytosol | 1.1.1.58 | - | -
Hydroxypyruvate reductase (NADH) | H+ + Hydroxypyruvate + NADH => (R)-Glycerate + NAD+ | cytosol | 1.1.1.81 | WP_076522338.1 or WP_076522484.1 or WP_076522702.1 or WP_076524465.1 or WP_076528346.1 or WP_076528550.1 or WP_076529113.1 | -
Hydroxypyruvate reductase (NADPH) | H+ + Hydroxypyruvate + NADPH => (R)-Glycerate + NADP+ | cytosol | 1.1.1.81 | WP_076522702.1 or WP_076528346.1 or WP_076528550.1 or WP_076529113.1 | -
L-idonate 5-dehydrogenase | 5-Dehydro-D-gluconate + H+ + NADH <=> L-Idonate + NAD+ | cytosol | 1.1.1.366 | WP_076528293.1 | -
L-indonate 5-dehydrogenase (NADP) | 5-Dehydro-D-gluconate + H+ + NADPH => L-Idonate + NADP+ | cytosol | 1.1.1.264 | WP_076528293.1 | -
Ketoinositol reductase | Myo-Inositol + NADP+ <=> H+ + NADPH + 2-Inosose | cytosol | - | WP_076528706.1 or WP_076528944.1 | -
B-galactosidase | H2O + Lactose => D-Galactose + D-Glucose | periplasm | 3.2.1.23 | - | -
Maltodextrin glucosidase (maltoheptaose) | H2O + Maltoheptaose => D-Glucose + Maltohexaose | cytosol | 3.2.1.20 | WP_076524808.1 | -
Methylmalonyl-CoA mutase | Succinyl-CoA => (S)-Methylmalonyl-CoA | cytosol | - | WP_076527023.1 | -
Methylmalonyl-CoA epimerase | (R)-Methylmalonyl-CoA <=> (S)-Methylmalonyl-CoA | cytosol | 5.1.99.1 | WP_076524864.1 or WP_084203193.1 | -
Methylmalonyl-CoA mutase | Succinyl-CoA => (R)-Methylmalonyl-CoA | cytosol | 5.4.99.2 | WP_076522757.1 or WP_076527023.1 | -
D-mannonate hydrolyase | D-Mannonate => 2-Dehydro-3-deoxy-D-gluconate + H2O | cytosol | 4.2.1.8 | WP_076524923.1 | -
Phosphoglycolate phosphatase | 2-Phosphoglycolate + H2O => Glycolate + Phosphate | cytosol | 3.1.3.18 | WP_076526656.1 or WP_076528410.1 or WP_076529089.1 | -
Glycolate oxidase | Glycolate + Ubiquinone-8 => Glyoxylate + Ubiquinol-8 | cytosol | - | (WP_076522449.1 and WP_076522450.1) or (WP_076522449.1 and WP_076522450.1 and WP_076522451.1) | -
Glycolate oxidase | Glycolate + Menaquinone 8 => Glyoxylate + Menaquinol 8 | cytosol | - | (WP_076522449.1 and WP_076522450.1) or (WP_076522449.1 and WP_076522450.1 and WP_076522451.1) | -
Glycolate oxidase | 2-Demethylmenaquinone 8 + Glycolate => 2-Demethylmenaquinol 8 + Glyoxylate | cytosol | - | (WP_076522449.1 and WP_076522450.1) or (WP_076522449.1 and WP_076522450.1 and WP_076522451.1) | -
Phosphomannomutase | D-Mannose 1-phosphate <=> D-Mannose 6-phosphate | cytosol | 5.4.2.8 | WP_076528013.1 | -
Mannose 6-phosphate phosphatase | H2O + D-Mannose 6-phosphate => D-Mannose + Phosphate | cytosol | - | WP_076524156.1 | -
Hexokinase (D-mannose:ATP) | ATP + D-Mannose => ADP + H+ + D-Mannose 6-phosphate | cytosol | 2.7.1.7 | - | -
Phosphopentomutase 2 (deoxyribose) | 2-Deoxy-D-ribose 1-phosphate <=> 2-Deoxy-D-ribose 5-phosphate | cytosol | 5.4.2.7 | WP_076527019.1 | -
Deoxyribose-phosphate aldolase | 2-Deoxy-D-ribose 5-phosphate => Acetaldehyde + Glyceraldehyde 3-phosphate | cytosol | 4.1.2.4 | WP_084203013.1 | -
Aldehyde dehydrogenase (acetaldehyde, NAD) | Acetaldehyde + H2O + NAD+ => Acetate + 2 H+ + NADH | cytosol | 1.2.1.5 | WP_076522336.1 or WP_076522373.1 or WP_076523993.1 or WP_076524048.1 or WP_076525718.1 or WP_076526361.1 | -
Aldehyde dehydrogenase (acetaldehyde, NADP) | Acetaldehyde + H2O + NADP+ => Acetate + 2 H+ + NADPH | cytosol | 1.2.1.5 | WP_076522373.1 or WP_076523578.1 | -
L-rhamnose isomerase | L-Rhamnose <=> L-Rhamnulose | cytosol | 5.3.1.14 | WP_076526725.1 | -
Rhamnulokinase | ATP + L-Rhamnulose => ADP + H+ + L-Rhamnulose 1-phosphate | cytosol | 2.7.1.5 | WP_076526733.1 | -
Sucrose hydrolyzing enzyme | H2O + Sucrose => D-Fructose + D-Glucose | cytosol | 3.2.1.48 | WP_076524808.1 | -
Hexokinase (D-fructose:ATP) | ATP + D-Fructose => ADP + D-Fructose 6-phosphate + H+ | cytosol | 2.7.1.4 | WP_076522382.1 or WP_076523278.1 | -
Uridine hydrolase | H2O + Uridine => D-Ribose + Uracil | cytosol | 3.2.2.3 | WP_076525906.1 | -
Xylose isomerase | D-Xylose <=> D-Xylulose | cytosol | 5.3.1.5 | - | -
Xylulokinase | ATP + D-Xylulose => ADP + H+ + D-Xylulose 5-phosphate | cytosol | 2.7.1.17 | WP_076524935.1 or WP_076525576.1 | -
Formyl-CoA Transferase | Formyl-CoA + Oxalate <=> Formate + Oxalyl-CoA | cytosol | 2.8.3.16 | WP_076528773.1 | -
Oxalyl-CoA decarboxylase | H+ + Oxalyl-CoA => CO2 + Formyl-CoA | cytosol | 4.1.1.8 | WP_076528775.1 | -
Gamma-glutamyl-gamma aminobutyric acid dehydrogenase | Gamma-glutamyl-gamma-butyraldehyde + H2O + NADP+ <=> Gamma-glutamyl-gamma aminobutyric acid + 2 H+ + NADPH | cytosol | 1.2.1.- | WP_076525718.1 or WP_076526361.1 | -
Gamma-glutamyl-gamma-aminobutyric acid hydrolase | Gamma-glutamyl-gamma aminobutyric acid + H2O => 4-Aminobutanoate + L-Glutamate | cytosol | 3.5.1.94 | - | -
Gamma glutamyl putrescine synthase | ATP + L-Glutamate + Putrescine => ADP + Gamma-glutamyl-putrescine + H+ + Phosphate | cytosol | 6.3.1.11 | WP_076526747.1 | -
Gamma glutamyl putrescine oxidase | Gamma-glutamyl-putrescine + H2O + O2 => Gamma-glutamyl-gamma-butyraldehyde + Hydrogen peroxide + Ammonium | cytosol | - | WP_076526746.1 | -

Subsystem: Alternate Carbon Metabolism